Eicosanoid ligand-binding receptors

Organism: Drosophila melanogaster
Source: Reactome R-DME-391903

Inferred computationally, by protein orthology, from the curated human pathway; names of forms and residue numbers follow that pathway's proteins.

References, PMID: 15001665, 7938166, 12615958

Parent pathway: Class A/1 (Rhodopsin-like receptors)
Sub-pathways:
- Leukotriene receptors
- Prostanoid ligand receptors

Members (sub-pathways included) (6): AstA-R1, AstA-R2, AstC-R1, AstC-R2, CG7497, Rh7